Acetyl-CoA biosynthesis in Fluviibacter phosphoraccumulans

Class: Metabolic intermediate biosynthesis. Proteins placed by automatic annotation (unreviewed entries).

Sub-pathway: acetyl-CoA from acetate
Step 1 of 2: acetate kinase (EC 2.7.2.1). Genes: ackA (ICHIAU1_23220, A0A679HYD0)
  acetate + ATP = acetyl phosphate + ADP [RHEA:11352]
